# Protein modification > cysteine disulfide formation > endoplasmic reticulum > thiol-disulfide oxidoreductase (ERO)

Organism: Chlamydomonas reinhardtii
Source: MapMan bin assignment (PLAZA 5.0)

Genes assigned to this bin (1):
- CHLRE_17g723150v5 (uncharacterized protein)

Identifier: 18.12.1.1
Parent bin: Protein modification > cysteine disulfide formation > endoplasmic reticulum
